Gut microbiome atlas model msp_0393, a genome-scale metabolic model of unclassified Ruminococcaceae (metagenomic species pangenome msp_0393): subsystems with one or two reactions
The model file names no subsystems; reactions are grouped by the subsystem or pathway that their identifiers have in BiGG, VMH, KEGG or MetaCyc, so a group may be only a fragment of its pathway.

(aminomethyl)phosphonate degradation
1. Pyrophosphate phosphohydrolase (rxn00001), EC 3.6.1.1
   H2O + PPi => 2 Phosphate + 2 H+  (cytosol)

pyruvate fermentation to acetate and lactate I
1. pyruvate:NAD+ 2-oxidoreductase (CoA-acetylating) (rxn00154), EC 1.2.4.1, 1.8.1.4, 2.3.1.12, 1.2.1.51
   NAD + CoA + Pyruvate => NADH + CO2 + Acetyl-CoA  (cytosol)

superoxide radicals degradation
1. Superoxide:superoxide oxidoreductase (rxn00206), EC 1.15.1.1
   2 O2- => O2 + H2O2  (cytosol)

glucose and glucose-1-phosphate degradation
1. D-Glucose-1-phosphate phosphohydrolase (rxn00221), EC 3.1.3.10
   H2O + Glucose-1-phosphate => Phosphate + D-Glucose + H+  (cytosol)

D-Alanine metabolism
1. L-Alanine racemase (rxn00283), EC 5.1.1.1
   L-Alanine <=> D-Alanine  (cytosol)
2. D-AlanineD-Alanine ligase (ADP-forming) (rxn00851), EC 6.3.2.4
   ATP + 2 D-Alanine => ADP + Phosphate + H+ + Ala-Ala  (cytosol)

Carbon fixation pathways in prokaryotes
1. succinate:NAD+ oxidoreductase (rxn00284), EC 1.3.1.6
   NADH + H+ + Fumarate => NAD + Succinate  (cytosol)

Synthesis and degradation of ketone bodies
1. (S)-3-Hydroxy-3-methylglutaryl-CoA acetoacetate-lyase (rxn00991), EC 4.1.3.4
   HMG-CoA <=> Acetyl-CoA + Acetoacetate  (cytosol)
2. Succinyl-CoA:3-oxo-acid CoA-transferase (rxn00290), EC 2.8.3.5
   Succinyl-CoA + Acetoacetate <=> Succinate + Acetoacetyl-CoA  (cytosol)

superpathway of chorismate metabolism
1. GTP 7,8-8,9-dihydrolase (rxn00299), EC 3.5.4.16
   H2O + GTP => Formate + H+ + 7,8-Dihydroneopterin 3'-triphosphate  (cytosol)

S-methyl-5-thio-alpha-D-ribose 1-phosphate degradation II
1. O-Acetyl-L-homoserine acetate-lyase (adding methanethiol) (rxn00453), EC 2.5.1.49, 4.2.99.10
   MTTL + O-Acetyl-L-homoserine => Acetate + L-Methionine + H+  (cytosol)

beta-alanine biosynthesis II
1. Propanoate:CoA ligase (AMP-forming) (rxn00674), EC 6.2.1.17, 6.2.1.1
   ATP + CoA + H+ + Propionate => PPi + AMP + Propionyl-CoA  (cytosol)

glycerol degradation V
1. Phosphoenolpyruvate:glycerone phosphotransferase (rxn00745), EC 2.7.1.121
   Phosphoenolpyruvate + Glycerone => Pyruvate + Glycerone-phosphate  (cytosol)

Carbon fixation in photosynthetic organisms
1. D-Fructose 6-phosphate:D-glyceraldehyde-3-phosphate glycolaldehyde (rxn00785), EC 2.2.1.1
   D-fructose-6-phosphate + Glyceraldehyde3-phosphate <=> D-Xylulose5-phosphate + D-Erythrose4-phosphate  (cytosol)
2. Sedoheptulose 1,7-bisphosphate D-glyceraldehyde-3-phosphate-lyase (rxn01334), EC 4.1.2.13
   Sedoheptulose 1,7-bisphosphate <=> Glycerone-phosphate + D-Erythrose4-phosphate  (cytosol)

Biotin metabolism
1. Biotin:CoA ligase (AMP-forming) (rxn00792), EC 6.2.1.11, 6.3.4.9, 6.3.4.10, 6.3.4.11, 6.3.4.15
   PPi + Biotinyl-5-AMP => ATP + H+ + BIOT  (cytosol)
2. Biotinyl-5'-AMP:apo-[carboxylase] ligase (AMP-forming) (rxn06864), EC 6.3.4.9, 6.3.4.10, 6.3.4.11, 6.3.4.15
   Biotinyl-5-AMP + Apo-[carboxylase] => AMP + Holo-[carboxylase]  (cytosol)

superpathway of (Kdo)2-lipid A biosynthesis
1. D-Arabinose-5-phosphate ketol-isomerase (rxn01117), EC 5.3.1.13
   D-Arabinose5-phosphate <=> D-Ribulose5-phosphate  (cytosol)

succinoglycan biosynthesis
1. UDP galactose:undecaprenyl-phosphate galactose phosphotransferase (rxn01119), EC 2.7.8.6
   UDP-galactose + Undecaprenylphosphate <=> UMP + alpha-D-Galactosyl-diphosphoundecaprenol  (cytosol)

D-arabinose degradation II
1. D-Arabinose ketol-isomerase (rxn01152), EC 5.3.1.3
   D-Arabinose <=> D-Ribulose  (cytosol)

4-hydroxyphenylacetate degradation
1. 4-hydroxy-2-oxo-heptandioate succinate semialdehyde-lyase (rxn01202), EC 4.1.2.-
   4-Hydroxy-2-ketopimelate <=> Pyruvate + 4-Oxobutanoate  (cytosol)

L-idonate degradation
1. D-Gluconate:NAD+ 5-oxidoreductase (rxn01276), EC 1.1.1.69
   NADH + H+ + 5-Dehydrogluconate => NAD + GLCN  (cytosol)
2. D-Gluconate:NADP+ 5-oxidoreductase (rxn01278), EC 1.1.1.69
   NADPH + H+ + 5-Dehydrogluconate => NADP + GLCN  (cytosol)

sedoheptulose bisphosphate bypass
1. ATP:Sedoheptulose 7-phosphate 1-phosphotransferase (rxn01343), EC 2.7.1.11
   ATP + Sedoheptulose7-phosphate => ADP + Sedoheptulose 1,7-bisphosphate  (cytosol)

Retinol metabolism
1. Retinol:NAD+ oxidoreductase (rxn01530), EC 1.1.1.105, 1.1.1.1
   NADH + H+ + Retinal => NAD + Retinol  (cytosol)
2. retinol: NADP+ oxidoreductase (rxn11890), EC 1.1.1.-, 1.1.1.300
   NADPH + H+ + Retinal => NADP + Retinol  (cytosol)

L-lysine biosynthesis I
1. L-Aspartate-4-semialdehyde hydro-lyase (adding pyruvate and (rxn01644), EC 4.2.1.52
   Pyruvate + L-Aspartate4-semialdehyde => 2 H2O + H+ + Dihydrodipicolinate  (cytosol)

Cyanoamino acid metabolism
1. amygdalin beta-glucosidase (rxn02139), EC 3.2.1.117
   H2O + (R)-Amygdalin => D-Glucose + (R)-Prunasin  (cytosol)
2. (R)-Prunasin beta-D-glucohydrolase (rxn01860), EC 3.2.1.118
   H2O + (R)-Prunasin => D-Glucose + Mandelonitrile  (cytosol)

Tropane, piperidine and pyridine alkaloid biosynthesis
1. pseudotropine:NADP+ 3-oxidoreductase (rxn02033), EC 1.1.1.206, 1.1.1.236
   NADPH + H+ + Tropinone => NADP + Tropine  (cytosol)

superpathway of pentose and pentitol degradation
1. D-Arabinonate hydro-lyase (rxn02172), EC 4.2.1.5
   D-Arabinonate => H2O + 2-Dehydro-3-deoxy-D-xylonate  (cytosol)

methylglyoxal degradation VI
1. (R)-Propane-1,2-diol:NAD+ oxidoreductase (rxn02209), EC 1.1.1.77
   NADH + H+ + D-Lactaldehyde => NAD + (R)-1,2-Propanediol  (cytosol)

L-cysteine degradation III
1. 3-mercaptopyruvate:cyanide sulfurtransferase (rxn02230), EC 2.8.1.2
   HCN + Mercaptopyruvate <=> Pyruvate + H+ + Thiocyanate  (cytosol)

superpathway of seleno-compound metabolism
1. O3-Acetyl-L-serine acetate-lyase (adding hydrogen sulfide) (rxn02571), EC 2.5.1.47
   O-Acetyl-L-serine + Selenide <=> Acetate + H+ + Selenocysteine  (cytosol)

C5-Branched dibasic acid metabolism
1. L-threo-3-Methylaspartate ammonia-lyase (rxn02625), EC 4.3.1.2
   L-threo-3-Methylaspartate <=> NH3 + Mesaconate  (cytosol)

Steroid hormone biosynthesis
1. Estrone 3-sulfate sulfohydrolase (rxn02798), EC 3.1.6.1
   H2O + Estrone 3-sulfate => Sulfate + H+ + Estrone  (cytosol)

4-hydroxymandelate degradation
1. (S)-4-Hydroxymandelate racemase (rxn02904), EC 5.1.2.2
   (S)-4-Hydroxymandelate <=> (R)-4-Hydroxymandelate  (cytosol)

D-Arginine and D-ornithine metabolism
1. D-threo-2,4-diaminopentanoate:NADP+ oxidoreductase(phosphorylating) (rxn02931), EC 1.2.1.12, 1.4.1.12
   H2O + NADP + 2,4-Diaminopentanoate <=> NADPH + NH3 + H+ + 2-Amino-4-oxopentanoate  (cytosol)

enterobacterial common antigen biosynthesis
1. dTDP-4-amino-4,6-dideoxy-D-galactose:2-oxoglutarate aminotransferase (rxn03066), EC 2.6.1.59, 2.6.1.33
   2-Oxoglutarate + dTDP-4-amino-4,6-dideoxy-D-galactose => L-Glutamate + dTDP-4-oxo-6-deoxy-D-glucose  (cytosol)

lactose degradation II
1. 3-Ketolactose galactohydrolase (rxn03273), EC 3.2.1.23
   H2O + 3-Ketolactose => beta-D-Glucose + 3-Keto-beta-D-galactose  (cytosol)

Phenylpropanoid biosynthesis
1. beta-D-Glucosyl-2-coumarinate glucohydrolase (rxn03402), EC 3.2.1.21
   H2O + beta-D-Glucosyl-2-coumarinate => D-Glucose + 2-Coumarinate  (cytosol)

Caprolactam degradation
1. 6-Hydroxyhexanoate:NADP+ oxidoreductase (rxn03546), EC 1.1.1.2
   NADPH + H+ + 6-Oxohexanoate => NADP + 6-Hydroxyhexanoate  (cytosol)

Ethylbenzene degradation
1. rxn03796, EC 2.3.1.16, 2.3.1.-
   CoA + Benzoyl acetyl-CoA => Acetyl-CoA + Benzoyl-CoA  (cytosol)

Butirosin and neomycin biosynthesis
1. FMNH2:NAD+ oxidoreductase (rxn03974), EC 1.5.1.29
   NADH + FMN + H+ => NAD + FMNH2  (cytosol)
2. FMNH2:NADP+ oxidoreductase (rxn03975), EC 1.5.1.29
   NADPH + FMN + H+ => NADP + FMNH2  (cytosol)

Xylene degradation
1. 2-Hydroxy-5-methyl-cis,cis-muconic-semialdehyde formylhydrolase (rxn04096), EC 3.7.1.9
   H2O + 2-Hydroxy-5-methyl-cis,cis-muconic semialdehyde => Formate + H+ + 2-Hydroxy-cis-hex-2,4-dienoate  (cytosol)

Limonene and pinene degradation
1. Aldehyde:NAD+ oxidoreductase (rxn04234), EC 1.2.1.3
   H2O + NAD + Perillaldehyde => NADH + 2 H+ + Perillic acid  (cytosol)

Biosynthesis of ansamycins
1. sedoheptulose-7-phosphate:D-glyceraldehyde-3-phosphate (rxn04443), EC 2.2.1.1
   ribose-5-phosphate + Aminofructose 6-phosphate => Sedoheptulose7-phosphate + Iminoerythrose 4-phosphate  (cytosol)

Biosynthesis of vancomycin group antibiotics
1. rxn04482
   FMN + (S)-4-Hydroxymandelate => FMNH2 + 4-Hydroxybenzoylformate  (cytosol)

Naphthalene degradation
1. alcohol:NAD+ oxidoreductase (rxn04726), EC 1.1.1.1
   NADH + H+ + 1-Naphthaldehyde => NAD + 1-Naphthalenemethanol  (cytosol)
2. alcohol:NAD+ oxidoreductase (rxn04736), EC 1.1.1.1
   NADH + H+ + 2-Naphthaldehyde => NAD + (2-Naphthyl)methanol  (cytosol)

Metabolism of xenobiotics by cytochrome P450
1. 1,2-Dihydronaphthalene-1,2-diol dehydrogenase (rxn04822), EC 1.3.1.20
   NADP + 1,2-Dihydronaphthalene-1,2-diol => NADPH + H+ + 1,2-Naphthalenediol  (cytosol)
2. Trichloroethanol:NAD+ oxidoreductase (rxn04908), EC 1.1.1.1
   NADH + H+ + Chloral hydrate => H2O + NAD + Trichloroethanol  (cytosol)

colanic acid building blocks biosynthesis
1. rxn04865, EC 1.1.1.271
   GDP-4-dehydro-D-rhamnose <=> GDP-4-keto-6-L-deoxygalactose  (cytosol)

glycine betaine biosynthesis IV (from glycine)
1. S-adenosyl-L-methionine:sarcosine N-methyltransferase (rxn05010), EC 2.1.1.156, 2.1.1.157
   S-Adenosyl-L-methionine + Sarcosine => S-Adenosyl-homocysteine + H+ + Dimethylglycine  (cytosol)
2. S-adenosyl-L-methionine:N,N-dimethylglycine N-methyltransferase (rxn05011), EC 2.1.1.157
   S-Adenosyl-homocysteine + H+ + BET => S-Adenosyl-L-methionine + Dimethylglycine  (cytosol)

Sesquiterpenoid and triterpenoid biosynthesis
1. squalene mutase (cyclizing) (rxn05070), EC 5.4.99.17
   Supraene => Diploptene  (cytosol)
2. squalene mutase (cyclizing) (rxn05071), EC 5.4.99.17
   H2O + Supraene => 22-Hopanol  (cytosol)

long-chain fatty acid activation
1. fatty-acid--CoA ligase (tetradecanoate) (rxn05736), EC 6.2.1.3
   ATP + CoA + H+ + Myristic acid => PPi + AMP + Myristoyl-CoA  (cytosol)

N-Glycan biosynthesis
1. GDPmannose:dolichyl-phosphate O-beta-D-mannosyltransferase (rxn05918), EC 2.4.1.83
   GDP-mannose + Dolichyl phosphate <=> GDP + Dolichyl phosphate D-mannose  (cytosol)

Ether lipid metabolism
1. Acetyl-CoA:1-alkyl-sn-glycero-3-phosphate 2-O-acetyltransferase (rxn06664), EC 2.3.1.51
   Acyl-CoA + 1-Alkyl-sn-glycero-3-phosphate => CoA + 2-Acyl-1-alkyl-sn-glycero-3-phosphate  (cytosol)

Glycosphingolipid biosynthesis - ganglio series
1. N-Acetyl-D-galactosaminyl-(N-acetylneuraminyl)-D-galactosyl-D- (rxn06737), EC 3.2.1.52
   H2O + GM2 => N-Acetyl-D-chondrosamine + GM3  (cytosol)

arsenate detoxification I (glutaredoxin)
1. S-adenosyl-L-methionine:methylarsonite As-methyltransferase (rxn06966), EC 2.1.1.137
   S-Adenosyl-L-methionine + Methylarsonite <=> S-Adenosyl-homocysteine + 2 H+ + Cacodylate  (cytosol)

UREA CYCLE
1. rxn07456, EC 6.3.5.5
   2 ATP + NH3 + H2CO3 => 2 ADP + Phosphate + H+ + Carbamoylphosphate  (cytosol)

vancomycin resistance I
1. D-Ala-D-Ala dipeptidase (rxn07466), EC 3.4.13.22, 3.4.17.14
   H2O + Ala-Ala <=> 2 D-Alanine  (cytosol)

Biosynthesis of unsaturated fatty acids
1. rxn07573, EC 1.1.1.-
   NADPH + H+ + 3-Oxostearoyl-CoA => NADP + 3-Hydroxystearoyl-CoA  (cytosol)

superpathway of fatty acid biosynthesis II (plant)
1. enoyl-[acyl-carrier-protein] reductase (NADH) (n-C16:0) (rxn08392), EC 1.3.1.9
   NADH + H+ + (2E)-Hexadecenoyl-[acp] => NAD + Palmitoyl-ACP  (cytosol)
2. fatty-acyl-ACP hydrolase (rxn08436), EC 3.1.2.14
   H2O + Palmitoyl-ACP => H+ + Palmitate + ACP  (cytosol)

superpathway of branched chain amino acid biosynthesis
1. ketol-acid reductoisomerase (2-Acetolactate) (rxn08764), EC 1.1.1.86
   NADPH + H+ + 2-Aceto-2-hydroxybutanoate => NADP + 2,3-Dihydroxy-3-methylvalerate  (cytosol)

superpathway of methylglyoxal degradation
1. D-lactate dehydrogenase (rxn08783), EC 1.1.2.4
   D-Lactate + Ubiquinone-8 => Pyruvate + Ubiquinol-8  (cytosol)

spermine and spermidine degradation I
1. Spermidine acetyltransferase (rxn09264), EC 2.3.1.57
   Acetyl-CoA + Spermidine => CoA + H+ + N1-Acetylspermidine  (cytosol)

superpathway of phospholipid biosynthesis I (bacteria)
1. stearoyl-glycerol-3-phosphate O-acyltransferase (rxn10204), EC 2.3.1.15
   Glycerol-3-phosphate + strcoa => CoA + 1-octadecanoyl-sn-glycerol 3-phosphate  (cytosol)

fructoselysine and psicoselysine degradation
1. rxn11510, EC 2.7.1.-
   ATP + fructoselysine => ADP + Fructoselysine 6-phosphate  (cytosol)

Flavone and flavonol biosynthesis
1. beta-D-glucuronoside glucuronosohydrolase (rxn11513), EC 3.2.1.31
   H2O + Luteolin 7-O-[beta-D-glucuronosyl-(1->2)-beta-D-glucuronide]-4'-O-beta-D- glucuronide => Glucuronate + Luteolin 7-O-beta-D-diglucuronide  (cytosol)

ketogluconate metabolism
1. 2-dehydro-L-idonate:NADP+ 5-oxidoreductase (rxn14063), EC 1.1.1.274
   NADP + L-Sorbosonate <=> NADPH + H+ + 2,5-diketo-D-gluconate  (cytosol)

ATP biosynthesis
1. ATP synthase (four protons for one ATP) (periplasm) (rxn08173), EC 3.6.3.14, 7.1.2.2
   ADP [cytosol] + Phosphate [cytosol] + 4 H+ [extracellularC] => H2O [cytosol] + ATP [cytosol] + 3 H+ [cytosol]

L-leucine degradation I
1. 4-Methyl-2-oxopentanoate:NAD+ oxidoreductase (rxn01207_1), EC 1.2.1.25
   ADP + Phosphate + Isovaleryl-CoA => ATP + CoA + Isovaleric acid  (cytosol)